Polypeptide chain elongation in Paucidesulfovibrio gracilis DSM 16080

Class: Protein biosynthesis. Proteins placed by automatic annotation (unreviewed entries).

Other members. Genes: efp (SAMN02745704_01207, A0A1T4WNY6)
